One subsystem of EMBL GEMs Geodermatophilus nigrescens DSM 45408, a genome-scale metabolic model of Geodermatophilus nigrescens DSM 45408: 4 reactions.
The model file names no subsystems; reactions are grouped by the subsystem or pathway that their identifiers have in BiGG, VMH, KEGG or MetaCyc, so a group may be only a fragment of its pathway.

- Undecaprenyl phosphate + UDPgalactose → UMP + Undecaprenyl-diphosphate-galactose in the cytosol. Galactosyltransferase LPS O antigen biosynthesis, no gene assigned.
- DTDP-L-rhamnose + Undecaprenyl-diphosphate-galactose → DTDP + H+ + Undecaprenyl-diphosphate-galactose-rhamnose in the cytosol. Rhamnosyl transferase LPS O antigen biosynthesis, no gene assigned.
- GDP-D-mannose + Undecaprenyl-diphosphate-galactose-rhamnose → GDP + H+ + Undecaprenyl-diphosphate-galactose-rhamnose-mannose in the cytosol. Mannosyl transferase LPS O antigen biosynthesis, no gene assigned.
- Undecaprenyl-diphosphate-galactose-rhamnose-mannose + CDP-abequose → CDP + H+ + Undecaprenyl diphosphate galactose-rhamnose-mannose-abequose in the cytosol. Abequosyl transferase LPS O antigen biosynthesis, no gene assigned.

Subsystem: Lipopolysaccharide Biosynthesis / Recycling